Trehalose biosynthesis in Sphaerobacter thermophilus DSM 20745

Class: Glycan biosynthesis. Proteins placed by automatic annotation (unreviewed entries).

Member: trehalose-phosphatase (EC 3.1.3.12). Genes: Sthe_1104 (D1C2S3)
  alpha,alpha-trehalose 6-phosphate + H2O = alpha,alpha-trehalose + phosphate [RHEA:23420]
Other members. Genes: Sthe_1090 (D1C2Q9)
